UMP biosynthesis via de novo pathway in Spirosoma agri

Class: Pyrimidine metabolism. Proteins placed by automatic annotation (unreviewed entries).

Sub-pathway: (S)-dihydroorotate from bicarbonate
Step 1 of 3: carbamoyl-phosphate synthase (glutamine-hydrolyzing) (EC 6.3.5.5); glutaminase (EC 3.5.1.2). Genes: carA (GK091_01070, A0A6M0IDP2)
  hydrogencarbonate + L-glutamine + 2 ATP + H2O = carbamoyl phosphate + L-glutamate + 2 ADP + phosphate + 2 H(+) [RHEA:18633]
  L-glutamine + H2O = L-glutamate + NH4(+) [RHEA:15889]
Step 2 of 3: aspartate carbamoyltransferase (EC 2.1.3.2). Genes: pyrB (GK091_07820, A0A6M0IES4)
  carbamoyl phosphate + L-aspartate = N-carbamoyl-L-aspartate + phosphate + H(+) [RHEA:20013]

Sub-pathway: orotate from (S)-dihydroorotate (quinone route)
Step 1 of 1: dihydroorotate dehydrogenase (quinone) (EC 1.3.5.2). Genes: pyrD (GK091_17790, A0A6M0IMB4)
  (S)-dihydroorotate + a quinone = orotate + a quinol [RHEA:30187]

Sub-pathway: UMP from orotate
Step 1 of 2: orotate phosphoribosyltransferase (EC 2.4.2.10). Genes: pyrE (GK091_11885, A0A6M0IHD5)
  orotidine 5'-phosphate + diphosphate = orotate + 5-phospho-alpha-D-ribose 1-diphosphate [RHEA:10380]
Step 2 of 2: orotidine-5'-phosphate decarboxylase (EC 4.1.1.23). Genes: pyrF (GK091_06720, A0A6M0IE64)
  orotidine 5'-phosphate + H(+) = UMP + CO2 [RHEA:11596]
